NADH dehydrogenase in Thermoclostridium stercorarium sub stercorarium DSM 8532

Genome GCF_000331995.1 (Clostridia); 3 of 15 orthologous groups present.

- NuoI, Formate hydrogenlyase subunit 6/NADH:ubiquinone oxidoreductase 23 kD subunit (chain I) (COG1143; EC 7.1.1.2): CST_RS03170 (WP_015358384.1, 1177 aa), CST_RS05865 (WP_015358926.1, 68 aa), CST_RS09060 (WP_015359595.1, 381 aa), CST_RS11330 (WP_015360062.1, 265 aa)
- NuoF, NADH:ubiquinone oxidoreductase, NADH-binding 51 kD subunit (chain F) (COG1894; EC 7.1.1.2): CST_RS04425 (WP_015358632.1, 597 aa)
- NuoE, NADH:ubiquinone oxidoreductase 24 kD subunit (chain E) (COG1905; EC 7.1.1.2): CST_RS04410 (WP_015358629.1, 165 aa), CST_RS08810 (WP_015359538.1, 98 aa), CST_RS08815 (WP_015359539.1, 80 aa), CST_RS08850 (WP_081594904.1, 87 aa)
Not found in this genome: NuoB (COG0377), NuoD (COG0649), NuoK (COG0713), NuoA (COG0838), NuoJ (COG0839), NuoC (COG0852), NuoH (COG1005), NuoN (COG1007), NuoM (COG1008), NuoL (COG1009), NuoG (COG1034), NDUFA12 (COG3761)
